A KEGG organism pathway
Organism: Sulfuriferula plumbiphila (Prokaryotes > Bacteria > Betaproteobacteria > Sulfuriferula)
Genes are placed on KEGG's reference pathway by orthology. The organism may not use every step.

[Reactions]
1-Acyl-sn-glycerol 3-phosphate => Phosphatidate. Phosphatidate + CoA <=> 1-Acyl-sn-glycerol 3-phosphate + Acyl-CoA (R02241, EC 2.3.1.51). Catalysed by 1-acyl-sn-glycerol-3-phosphate acyltransferase: SFPGR_01850, SFPGR_06920.
Acyl phosphate + sn-Glycerol 3-phosphate => 1-Acyl-sn-glycerol 3-phosphate. Acyl phosphate + sn-Glycerol 3-phosphate <=> 1-Acyl-sn-glycerol 3-phosphate + Orthophosphate (R12241, EC 2.3.1.275). Catalysed by acyl phosphate:glycerol-3-phosphate acyltransferase: plsY (SFPGR_06570).
1,2-Diacyl-sn-glycerol => Phosphatidate. ATP + 1,2-Diacyl-sn-glycerol <=> ADP + Phosphatidate (R02240, EC 2.7.1.107). Catalysed by diacylglycerol kinase (ATP): dgkA (SFPGR_01680).
D-Glycerate => 2-Phospho-D-glycerate. D-Glycerate + ATP <=> 2-Phospho-D-glycerate + ADP (R08572, EC 2.7.1.165). Catalysed by glycerate 2-kinase: SFPGR_07430.
Glycerol <=> D-Glyceraldehyde. Glycerol + NADP+ <=> D-Glyceraldehyde + NADPH + H+ (R01041, EC 1.1.1.2). Catalysed by alcohol dehydrogenase (NADP+): SFPGR_13700.
Acyl-[acyl-carrier protein] => Acyl phosphate. Acyl-[acyl-carrier protein] + Orthophosphate <=> Acyl phosphate + Acyl-carrier protein (R12240, EC 2.3.1.274). Catalysed by phosphate acyltransferase: plsX (SFPGR_22740).

The pathway described above: Glycerolipid metabolism - Sulfuriferula plumbiphila
KEGG pathway splb00561
Class: Metabolism > Lipid metabolism
